Protein homeostasis > proteolysis > serine-type peptidase activities > S49-class plastidial protease (SppA)
Spirodela polyrhiza, MapMan bin assignment (PLAZA 5.0)

Identifier: 19.4.2.5
Parent bin: Protein homeostasis > proteolysis > serine-type peptidase activities

Genes assigned to this bin (1):
- Spipo4G0031300
